Organism: Physcomitrium patens
Source: MapMan bin assignment (PLAZA 5.0)

Catalytic subunit (2):
- LOC112287673 (acetolactate synthase 3, chloroplastic)
- Pp3c20_22440

Regulatory subunit (2):
LOC112275206, Pp3c21_6120

MapMan bin: Amino acid metabolism > biosynthesis > pyruvate family > pyruvate-derived amino acids > acetolactate synthase complex
Identifier: 4.1.3.2.1
Parent bin: Amino acid metabolism > biosynthesis > pyruvate family > pyruvate-derived amino acids
Child terms with annotated genes: Amino acid metabolism > biosynthesis > pyruvate family > pyruvate-derived amino acids > acetolactate synthase complex > catalytic subunit (2); Amino acid metabolism > biosynthesis > pyruvate family > pyruvate-derived amino acids > acetolactate synthase complex > regulatory subunit (2)
